Platelet-mediated interactions with vascular and circulating cells
Organism: Bos taurus. WikiPathways WP4462.
This pathway was inferred from Homo sapiens pathway WP4462.gpml (WP4462_r139061) with a 91.0% conversion rate.
Classified as: endothelial cell; thrombosis; professional antigen presenting cell; dendritic cell; neutrophil; eosinophil; leukocyte; monocyte; platelet; T cell; natural killer cell; hemostasis pathway; B cell

This pathway describes platelet-mediated interactions with vascular or circulating cells. It is adapted from figure 2 in Koupenova et al, in collaboration with Dr. Milka Koupenova. 

Platelets interact with endothelial and immune cells in the circulation, and control the response to microbes, inflammatory stimuli, and vessel damage. 
Through their TLRs or inflammatory signals, platelets can change their surface expression and release their granule content and in that way interact with different immune cells.
Platelets form heterotypic aggregates with other immune cells and initiate innate immune responses in the presence of TLR agonists and viruses (encephalomyocarditis virus, coxsackievirus B, dengue, flu and HIV). 
Platelets can also interact with dendritic cells through P-selectin, and activate them to become antigen-presenting through their CD154. 
Platelets engage the adaptive immune response by releasing their granule content which leads to IgG production and control of T-cell function. 
Similarly, platelets are able to activate the endothelium, make it more permeable, and mediate leukocyte trafficking to the inflamed endothelium. 

Description is adapted from Koupenova et al.

Steps of the pathway (the order is not curated; it follows the arrows of the diagram):
1. Inflammatory signals Infection leads to (TLR2, TLR4) (dashed line)
2. SELPLG <-> cell (also taking part, side not shown in the drawing: Formation of heterotypic aggregates (HAGs))
3. cell leads to (PF4, Serotonin, CCL5, TGFB1, TGFB2, TGFB3)
4. cell + Dengue, flu, CMV leads to IL1B (promoted by TLR4)
5. IL1B leads to Increased endothelial permeability
6. SELPLG <-> SELP (also taking part, side not shown in the drawing: Formation of heterotypic aggregates (HAGs))
7. cell leads to (IL1B, CCL2)
8. (IL1B, CCL2) leads to Recruitment of leukocytes
9. cell is converted to DCs become antigen presenting cells
10. CD40LG <-> CD40
11. SELPLG <-> SELP
12. CD40 -> (SELE, VCAM1 (LOC534578), ICAM1) (transcription/translation)
13. CD40 <-> CD40LG
14. (SELE, VCAM1 (LOC534578), ICAM1) leads to Recruitment of leukocytes

Also drawn, without a connecting line: TLR7

Gene products (17): SELE, SELP, TLR2, IL1B, CD40, TLR4, TLR7, LOC534578, ICAM1, PF4, CCL5, TGFB1, CD40LG, SELPLG, CCL2, TGFB2, TGFB3

Small molecules: Serotonin (CHEBI:28790)

Diagram labels: Neutrophil; Eosinophil; Monocyte; Dendritic cell; Endothelial cell; Platelet; NK cell; T cell; Granule content release; B cell
References:
- Koupenova M et al. (2018) Circulating Platelets as Mediators of Immunity, Inflammation, and Thrombosis. Circ Res. PMID 29348254